Massilia sp. erpn
=================

Carbohydrate-active enzymes of this genome, by CAZy family (locus or protein name [GenBank protein]).
Taxonomy ID: 2738142
Lineage: cellular organisms; Bacteria; Pseudomonadati; Pseudomonadota; Betaproteobacteria; Burkholderiales; Oxalobacteraceae; Telluria group; Massilia; unclassified Massilia
Glycoside Hydrolases (GH) in 32 proteins; GlycosylTransferases (GT) in 45 proteins; Polysaccharide Lyases (PL) in 6 proteins; Carbohydrate Esterases (CE) in 3 proteins; Carbohydrate-Binding Modules (CBM) in 6 proteins

GH3
  HPQ68_18305 (NagZ) [UTY58960.1]
GH13
  HPQ68_13515 [UTY58112.1]
  HPQ68_13570 [UTY58122.1]
  HPQ68_13470 [UTY58104.1]
GH18
  HPQ68_01435 [UTY55968.1]
  HPQ68_14000 [UTY58199.1]
GH19
  HPQ68_24500 [UTY60944.1]
GH23
  HPQ68_06960 [UTY56950.1]
  HPQ68_26550 [UTY60439.1]
  HPQ68_06295 [UTY56828.1]
  HPQ68_12155 [UTY57869.1]
GH23+CBM50
  HPQ68_25330 [UTY60217.1]
GH24
  HPQ68_26285 [UTY60391.1]
  HPQ68_26715 [UTY60469.1]
GH31
  HPQ68_07440 [UTY57037.1]
  HPQ68_13530 [UTY58115.1]
GH65
  HPQ68_06785 [UTY56921.1]
GH73
  HPQ68_14410 (FlgJ) [UTY58276.1]
  HPQ68_19205 [UTY60856.1]
GH102
  HPQ68_04475 [UTY56498.1]
GH103
  HPQ68_00775 (MltB) [UTY55843.1]
GHnc
  HPQ68_22380 [UTY59680.1]
  HPQ68_17315 [UTY58797.1]
  HPQ68_26785 [UTY60483.1]
  HPQ68_00835 [UTY60558.1]
  HPQ68_22360 [UTY59676.1]
  HPQ68_21540 (MltG) [UTY59529.1]
GT2
  HPQ68_07000 [UTY56955.1]
  HPQ68_15675 [UTY60794.1]
  HPQ68_13000 [UTY58017.1]
  HPQ68_20155 [UTY59284.1]
  HPQ68_13115 [UTY60756.1]
  HPQ68_09595 [UTY57425.1]
  HPQ68_12980 [UTY58014.1]
  HPQ68_07005 [UTY56956.1]
  HPQ68_24280 [UTY60938.1]
GT4
  HPQ68_06875 [UTY60644.1]
  HPQ68_00420 [UTY55780.1]
  HPQ68_06715 [UTY56907.1]
  HPQ68_13010 [UTY58019.1]
  HPQ68_00450 (fragment) [UTY55786.1]
  HPQ68_11485 [UTY60721.1]
  HPQ68_00435 (fragment) [UTY55783.1]
  HPQ68_06860 [UTY56934.1]
  HPQ68_00445 [UTY55785.1]
  HPQ68_06865 [UTY60643.1]
  HPQ68_11490 [UTY57752.1]
GT4+GT4
  HPQ68_13015 [UTY58020.1]
GT9
  HPQ68_16465 [UTY58637.1]
  HPQ68_13125 (WaaF) [UTY58039.1]
  HPQ68_12455 (WaaC) [UTY57919.1]
  HPQ68_13095 [UTY58034.1]
GT19
  HPQ68_19790 (LpxB) [UTY59220.1]
GT28
  HPQ68_03150 (MurG) [UTY60591.1]
GT30
  HPQ68_12460 [UTY57920.1]
GT41
  HPQ68_09605 [UTY57427.1]
GT41+GT2
  HPQ68_09560 [UTY57419.1]
GT51
  HPQ68_18335 (PbpC) [UTY58965.1]
  HPQ68_23195 [UTY60924.1]
  HPQ68_05570 [UTY56697.1]
  HPQ68_12320 (MtgA) [UTY57897.1]
GT83
  HPQ68_20160 [UTY59285.1]
GT84+GH189+GH94
  HPQ68_06030 [UTY60636.1]
GT104
  HPQ68_17750 (EarP) [UTY58867.1]
GT119
  HPQ68_04120 (RodA) [UTY56447.1]
  HPQ68_03155 (FtsW) [UTY56274.1]
GT121
  HPQ68_13120 [UTY58038.1]
GTnc
  HPQ68_09600 [UTY57426.1]
  HPQ68_07050 [UTY56965.1]
  HPQ68_06885 [UTY56937.1]
  HPQ68_06850 [UTY56932.1]
PL12
  HPQ68_00430 [UTY55782.1]
PL15
  HPQ68_00455 [UTY60551.1]
PL21
  HPQ68_09510 [UTY57410.1]
PLnc
  HPQ68_00645 [UTY55818.1]
  HPQ68_00655 [UTY55819.1]
  HPQ68_18325 [UTY58963.1]
CE4
  HPQ68_02955 (PuuE) [UTY56238.1]
CE9
  HPQ68_01385 (NagA) [UTY55958.1]
CE11
  HPQ68_03095 [UTY56265.1]
CBM5+GH18
  HPQ68_24495 [UTY60067.1]
  HPQ68_24485 [UTY60065.1]
CBM48+GH13
  HPQ68_13535 [UTY58116.1]
CBM50
  HPQ68_16015 [UTY60800.1]
  HPQ68_04010 [UTY56427.1]